Organism: Metabacillus indicus. Proteins placed by automatic annotation (unreviewed entries).

Sub-pathway: acetyl-CoA from myo-inositol
Step 7 of 7: methylmalonate-semialdehyde dehydrogenase (CoA acylating) (EC 1.2.1.27). Genes: iolA (GS18_0203525, A0A084H349)
  2-methyl-3-oxopropanoate + NAD(+) + CoA + H2O = propanoyl-CoA + hydrogencarbonate + NADH + H(+) [RHEA:20804]
  3-oxopropanoate + NAD(+) + CoA + H2O = hydrogencarbonate + acetyl-CoA + NADH + H(+) [RHEA:76615]

Pathway: myo-inositol degradation into acetyl-CoA (polyol metabolism) in Metabacillus indicus.
